Pathway: Taurine and hypotaurine metabolism - Phocaeicola vulgatus
KEGG pathway bvu00430
Organism: Phocaeicola vulgatus (Prokaryotes > Bacteria > Bacteroidota > Phocaeicola)
Projected from a reference pathway through KEGG orthologs, so not all of it need apply to this organism.
Class: Metabolism > Metabolism of other amino acids

Phosphate acetyltransferase-acetate kinase pathway, acetyl-CoA => acetate (module M00579, complete in this genome):
(1) Acetyl-CoA <=> Acetyl phosphate. Acetyl-CoA + Orthophosphate <=> CoA + Acetyl phosphate (R00230, EC 2.3.1.8). Catalysed by phosphate acetyltransferase: BVU_0523.
(2) Acetyl phosphate <=> Acetate. ATP + Acetate <=> ADP + Acetyl phosphate (R00315, EC 2.7.2.1). Catalysed by acetate kinase: BVU_0524.

Further reactions:
L-Cysteate => Taurine. L-Cysteate <=> Taurine + CO2 (R01682, EC 4.1.1.15). Catalysed by glutamate decarboxylase: BVU_3895.
L-Alanine <=> Pyruvate. L-Alanine + NAD+ + H2O <=> Pyruvate + Ammonia + NADH + H+ (R00396, EC 1.4.1.1). Catalysed by alanine dehydrogenase: BVU_3807.
3-Sulfino-L-alanine => Hypotaurine. 3-Sulfino-L-alanine <=> Hypotaurine + CO2 (R02466, EC 4.1.1.15). Catalysed by glutamate decarboxylase: BVU_3895.

Compounds on the reference map, across all species:
Pyruvate; Acetyl-CoA; L-Glutamate; 2-Oxoglutarate; Acetate; L-Alanine; Acetaldehyde; Sulfite; L-Cysteine; Acetyl phosphate; Taurine; L-Cysteate; Hypotaurine; Sulfoacetaldehyde; 3-Sulfino-L-alanine; Cysteamine; Taurocyamine; N-Phosphotaurocyamine; Taurocholate; 2-Hydroxyethanesulfonate; 5-L-Glutamyl-taurine; Aminoacetaldehyde; Sulfoacetate; Sulfoacetyl-CoA

Modules complete in this genome:
Phosphate acetyltransferase-acetate kinase pathway, acetyl-CoA => acetate (M00579)

Related pathways:
Cysteine and methionine metabolism; Cyanoamino acid metabolism; Glutathione metabolism; Pyruvate metabolism; Sulfur metabolism
